A KEGG organism pathway
Organism: Flavobacterium kingsejongi (Prokaryotes > Bacteria > Bacteroidota > Flavobacterium)
Derived from the reference map by orthology, which does not show that the pathway is active here.

[Reactions]
  beta-Alanine => Pantothenate. ATP + (R)-Pantoate + beta-Alanine <=> AMP + Diphosphate + Pantothenate (R02473, EC 6.3.2.1). Catalysed by pantoate--beta-alanine ligase: FK004_05885.
  L-Aspartate => beta-Alanine. L-Aspartate <=> beta-Alanine + CO2 (R00489, EC 4.1.1.11). Catalysed by aspartate 1-decarboxylase: FK004_05880.
  3-Aminopropanal => beta-Alanine. 3-Aminopropanal + NAD+ + H2O <=> beta-Alanine + NADH + H+ (R00904, EC 1.2.1.3). Catalysed by aldehyde dehydrogenase (NAD+): FK004_15620.
  4-Aminobutyraldehyde => 4-Aminobutanoate. 4-Aminobutyraldehyde + NAD+ + H2O <=> 4-Aminobutanoate + NADH + H+ (R02549, EC 1.2.1.3). Catalysed by aldehyde dehydrogenase (NAD+): FK004_15620.

The pathway described above: beta-Alanine metabolism - Flavobacterium kingsejongi
KEGG pathway fki00410
Class: Metabolism > Metabolism of other amino acids
